Coenzyme metabolism > iron-sulfur cluster assembly machinery > cytosolic CIA system > transfer phase > assembly factor (NAR1)
Triticum aestivum, MapMan bin assignment (PLAZA 5.0)

Identifier: 7.11.3.2.4
Parent bin: Coenzyme metabolism > iron-sulfur cluster assembly machinery > cytosolic CIA system > transfer phase

Genes assigned to this bin (5):
- LOC123102221 (protein NAR1-like)
- LOC123105022 (protein NAR1)
- LOC123110396 (protein NAR1)
- LOC123113313 (protein NAR1)
- LOC123122826 (protein NAR1)
